A KEGG organism pathway
Organism: Flavobacterium pallidum (Prokaryotes > Bacteria > Bacteroidota > Flavobacterium)
Genes are placed on KEGG's reference pathway by orthology. The organism may not use every step.

Reaction sequence 1:
1. 5-Phospho-alpha-D-ribose 1-diphosphate + L-Glutamine => 5-Phosphoribosylamine. 5-Phosphoribosylamine + Diphosphate + L-Glutamate <=> L-Glutamine + 5-Phospho-alpha-D-ribose 1-diphosphate + H2O (R01072, EC 2.4.2.14). Catalysed by amidophosphoribosyltransferase: HYN49_03170.
2. 5-Phosphoribosylamine => 5'-Phosphoribosylglycinamide. ATP + 5-Phosphoribosylamine + Glycine <=> ADP + Orthophosphate + 5'-Phosphoribosylglycinamide (R04144, EC 6.3.4.13). Catalysed by phosphoribosylamine---glycine ligase: HYN49_03670.
3. 5'-Phosphoribosylglycinamide => 5'-Phosphoribosyl-N-formylglycinamide. 10-Formyltetrahydrofolate + 5'-Phosphoribosylglycinamide <=> Tetrahydrofolate + 5'-Phosphoribosyl-N-formylglycinamide (R04325, EC 2.1.2.2). Catalysed by phosphoribosylglycinamide formyltransferase 1: HYN49_03190. Alternatively: Formate + ATP + 5'-Phosphoribosylglycinamide <=> ADP + Orthophosphate + 5'-Phosphoribosyl-N-formylglycinamide (R06974, EC 6.3.1.21). Catalysed by phosphoribosylglycinamide formyltransferase 2: purT (HYN49_01645).
4. 5'-Phosphoribosyl-N-formylglycinamide => 2-(Formamido)-N1-(5'-phosphoribosyl)acetamidine. ATP + 5'-Phosphoribosyl-N-formylglycinamide + L-Glutamine + H2O <=> ADP + Orthophosphate + 2-(Formamido)-N1-(5'-phosphoribosyl)acetamidine + L-Glutamate (R04463, EC 6.3.5.3). Catalysed by phosphoribosylformylglycinamidine synthase: HYN49_12420.
5. 2-(Formamido)-N1-(5'-phosphoribosyl)acetamidine => Aminoimidazole ribotide. ATP + 2-(Formamido)-N1-(5'-phosphoribosyl)acetamidine <=> ADP + Orthophosphate + Aminoimidazole ribotide (R04208, EC 6.3.3.1). Catalysed by phosphoribosylformylglycinamidine cyclo-ligase: HYN49_14370.
6. Aminoimidazole ribotide => 5-Carboxyamino-1-(5-phospho-D-ribosyl)imidazole. ATP + Aminoimidazole ribotide + HCO3- <=> ADP + Orthophosphate + 5-Carboxyamino-1-(5-phospho-D-ribosyl)imidazole (R07404, EC 6.3.4.18). Catalysed by 5-(carboxyamino)imidazole ribonucleotide synthase: HYN49_06640.
7. 5-Carboxyamino-1-(5-phospho-D-ribosyl)imidazole <=> 1-(5-Phospho-D-ribosyl)-5-amino-4-imidazolecarboxylate (R07405, EC 5.4.99.18). Catalysed by 5-(carboxyamino)imidazole ribonucleotide mutase: purE (HYN49_06635).
8. 1-(5-Phospho-D-ribosyl)-5-amino-4-imidazolecarboxylate <=> 1-(5'-Phosphoribosyl)-5-amino-4-(N-succinocarboxamide)-imidazole. ATP + 1-(5-Phospho-D-ribosyl)-5-amino-4-imidazolecarboxylate + L-Aspartate <=> ADP + Orthophosphate + 1-(5'-Phosphoribosyl)-5-amino-4-(N-succinocarboxamide)-imidazole (R04591, EC 6.3.2.6). Catalysed by phosphoribosylaminoimidazole-succinocarboxamide synthase: HYN49_09960.
9. 1-(5'-Phosphoribosyl)-5-amino-4-(N-succinocarboxamide)-imidazole <=> 1-(5'-Phosphoribosyl)-5-amino-4-imidazolecarboxamide. 1-(5'-Phosphoribosyl)-5-amino-4-(N-succinocarboxamide)-imidazole <=> Fumarate + 1-(5'-Phosphoribosyl)-5-amino-4-imidazolecarboxamide (R04559, EC 4.3.2.2). Catalysed by adenylosuccinate lyase: HYN49_09790.
10. 1-(5'-Phosphoribosyl)-5-amino-4-imidazolecarboxamide => 1-(5'-Phosphoribosyl)-5-formamido-4-imidazolecarboxamide. 10-Formyltetrahydrofolate + 1-(5'-Phosphoribosyl)-5-amino-4-imidazolecarboxamide <=> Tetrahydrofolate + 1-(5'-Phosphoribosyl)-5-formamido-4-imidazolecarboxamide (R04560, EC 2.1.2.3). Catalysed by phosphoribosylaminoimidazolecarboxamide formyltransferase / IMP cyclohydrolase: HYN49_05960.
11. 1-(5'-Phosphoribosyl)-5-formamido-4-imidazolecarboxamide <=> IMP. IMP + H2O <=> 1-(5'-Phosphoribosyl)-5-formamido-4-imidazolecarboxamide (R01127, EC 3.5.4.10). Catalysed by phosphoribosylaminoimidazolecarboxamide formyltransferase / IMP cyclohydrolase: HYN49_05960.

Reaction sequence 2:
1. IMP => Xanthosine 5'-phosphate. IMP + NAD+ + H2O <=> Xanthosine 5'-phosphate + NADH + H+ (R01130, EC 1.1.1.205). Catalysed by IMP dehydrogenase: HYN49_09780.
2. Xanthosine 5'-phosphate => GMP. ATP + Xanthosine 5'-phosphate + Ammonia <=> AMP + Diphosphate + GMP (R01230, EC 6.3.5.2). Catalysed by GMP synthase (glutamine-hydrolysing): HYN49_13770. Alternatively: ATP + Xanthosine 5'-phosphate + L-Glutamine + H2O <=> AMP + Diphosphate + GMP + L-Glutamate (R01231, EC 6.3.5.2). Catalysed by GMP synthase (glutamine-hydrolysing): HYN49_13770.
3. GMP <=> GDP. ATP + GMP <=> ADP + GDP (R00332, EC 2.7.4.8). Catalysed by guanylate kinase: HYN49_03020.
4. GDP <=> GTP. ATP + GDP <=> ADP + GTP (R00330, EC 2.7.4.6). Catalysed by nucleoside-diphosphate kinase: HYN49_08450.

Reaction sequence 3:
1. IMP => N6-(1,2-Dicarboxyethyl)-AMP. GTP + IMP + L-Aspartate <=> GDP + Orthophosphate + N6-(1,2-Dicarboxyethyl)-AMP (R01135, EC 6.3.4.4). Catalysed by adenylosuccinate synthase: HYN49_14615.
2. N6-(1,2-Dicarboxyethyl)-AMP => AMP. N6-(1,2-Dicarboxyethyl)-AMP <=> Fumarate + AMP (R01083, EC 4.3.2.2). Catalysed by adenylosuccinate lyase: HYN49_09790.
3. AMP <=> ADP. ATP + AMP <=> 2 ADP (R00127, EC 2.7.4.3). Catalysed by adenylate kinase: HYN49_06830.
4. ADP <=> ATP. ATP + NDP <=> ADP + Nucleoside triphosphate (R00331, EC 2.7.4.6). Catalysed by nucleoside-diphosphate kinase: HYN49_08450.

Reaction sequence 4:
1. ADP => dADP. dADP + Thioredoxin disulfide + H2O <=> Thioredoxin + ADP (R02017, EC 1.17.4.1). Catalysed by ribonucleoside-diphosphate reductase alpha chain: HYN49_02695; ribonucleoside-diphosphate reductase beta chain: HYN49_02700.
2. dADP <=> dATP. ATP + dADP <=> ADP + dATP (R01137, EC 2.7.4.6). Catalysed by nucleoside-diphosphate kinase: HYN49_08450.
3. New starting compound: GDP => dGDP. dGDP + Thioredoxin disulfide + H2O <=> GDP + Thioredoxin (R02019, EC 1.17.4.1). Catalysed by ribonucleoside-diphosphate reductase alpha chain: HYN49_02695; ribonucleoside-diphosphate reductase beta chain: HYN49_02700.
4. dGDP <=> dGTP. ATP + dGDP <=> ADP + dGTP (R01857, EC 2.7.4.6). Catalysed by nucleoside-diphosphate kinase: HYN49_08450.
5. New starting compound: CDP => dCDP. dCDP + Thioredoxin disulfide + H2O <=> Thioredoxin + CDP (R02024, EC 1.17.4.1). Catalysed by ribonucleoside-diphosphate reductase alpha chain: HYN49_02695; ribonucleoside-diphosphate reductase beta chain: HYN49_02700.
6. dCDP => dCTP. ATP + dCDP <=> ADP + dCTP (R02326, EC 2.7.4.6). Catalysed by nucleoside-diphosphate kinase: HYN49_08450.
7. New starting compound: UDP => dUDP. dUDP + Thioredoxin disulfide + H2O <=> Thioredoxin + UDP (R02018, EC 1.17.4.1). Catalysed by ribonucleoside-diphosphate reductase alpha chain: HYN49_02695; ribonucleoside-diphosphate reductase beta chain: HYN49_02700.
8. dUDP => dUTP. ATP + dUDP <=> ADP + dUTP (R02331, EC 2.7.4.6). Catalysed by nucleoside-diphosphate kinase: HYN49_08450.

Reaction sequence 5 (genes listed for only part of it):
1. GMP => Guanosine. GMP + H2O <=> Guanosine + Orthophosphate (R01227, EC 3.1.3.5). Catalysed by 5'-nucleotidase: HYN49_14250; 5'/3'-nucleotidase: HYN49_05905.
2. Guanosine <=> Guanine. Guanosine + Orthophosphate <=> Guanine + alpha-D-Ribose 1-phosphate (R02147, EC 2.4.2.1). Catalysed by purine-nucleoside phosphorylase: HYN49_07480.
3. Guanine => Xanthine. Reaction R01676. No gene is listed for this step.
4. Xanthine => Urate. Reaction R02103 or R02107. No gene is listed for this step.

Further reactions:
IMP => Inosine. IMP + H2O <=> Inosine + Orthophosphate (R01126, EC 3.1.3.5). Catalysed by 5'-nucleotidase: HYN49_14250; 5'/3'-nucleotidase: HYN49_05905.
AMP => Adenosine. AMP + H2O <=> Adenosine + Orthophosphate (R00183, EC 3.1.3.5). Catalysed by 5'-nucleotidase: HYN49_14250; 5'/3'-nucleotidase: HYN49_05905.
Inosine <=> Hypoxanthine. Inosine + Orthophosphate <=> Hypoxanthine + alpha-D-Ribose 1-phosphate (R01863, EC 2.4.2.1). Catalysed by purine-nucleoside phosphorylase: HYN49_07480.
D-Ribose 5-phosphate => 5-Phospho-alpha-D-ribose 1-diphosphate. ATP + D-Ribose 5-phosphate <=> AMP + 5-Phospho-alpha-D-ribose 1-diphosphate (R01049, EC 2.7.6.1). Catalysed by ribose-phosphate pyrophosphokinase: HYN49_05220.
Adenine => Hypoxanthine. Adenine + H2O <=> Hypoxanthine + Ammonia (R01244, EC 3.5.4.2). Catalysed by adenine deaminase: ade (HYN49_04185).
Hypoxanthine => IMP. IMP + Diphosphate <=> Hypoxanthine + 5-Phospho-alpha-D-ribose 1-diphosphate (R01132, EC 2.4.2.8). Catalysed by hypoxanthine phosphoribosyltransferase: hpt (HYN49_06825).
Adenine <=> Deoxyadenosine. Deoxyadenosine + Orthophosphate <=> Adenine + 2-Deoxy-D-ribose 1-phosphate (R02557, EC 2.4.2.1). Catalysed by purine-nucleoside phosphorylase: HYN49_07480.
Deoxyadenosine => dAMP. ATP + Deoxyadenosine <=> ADP + dAMP (R02089, EC 2.7.1.76). Catalysed by deoxyadenosine/deoxycytidine kinase: HYN49_06075.
dAMP <=> dADP. ATP + dAMP <=> ADP + dADP (R01547, EC 2.7.4.3). Catalysed by adenylate kinase: HYN49_06830.
dAMP <=> Deoxyadenosine. dAMP + H2O <=> Deoxyadenosine + Orthophosphate (R02088, EC 3.1.3.5). Catalysed by 5'-nucleotidase: HYN49_14250; 5'/3'-nucleotidase: HYN49_05905.
Deoxyinosine <=> Hypoxanthine. Deoxyinosine + Orthophosphate <=> Hypoxanthine + 2-Deoxy-D-ribose 1-phosphate (R02748, EC 2.4.2.1). Catalysed by purine-nucleoside phosphorylase: HYN49_07480.
Adenosine <=> Adenine. Adenosine + Orthophosphate <=> Adenine + alpha-D-Ribose 1-phosphate (R01561, EC 2.4.2.1). Catalysed by purine-nucleoside phosphorylase: HYN49_07480.
Xanthine => Xanthosine 5'-phosphate. Xanthosine 5'-phosphate + Diphosphate <=> Xanthine + 5-Phospho-alpha-D-ribose 1-diphosphate (R02142, EC 2.4.2.8). Catalysed by hypoxanthine phosphoribosyltransferase: hpt.
Xanthosine 5'-phosphate => Xanthosine. Xanthosine 5'-phosphate + H2O <=> Xanthosine + Orthophosphate (R02719, EC 3.1.3.5). Catalysed by 5'-nucleotidase: HYN49_14250; 5'/3'-nucleotidase: HYN49_05905.
Xanthosine <=> Xanthine. Xanthosine + Orthophosphate <=> Xanthine + alpha-D-Ribose 1-phosphate (R02297, EC 2.4.2.1). Catalysed by purine-nucleoside phosphorylase: HYN49_07480.
Allantoate => (S)-Ureidoglycine. Allantoate + H2O <=> (S)-Ureidoglycine + Ammonia + CO2 (R02423, EC 3.5.3.9). Catalysed by allantoate deiminase: HYN49_04710.
ATP => 3',5'-Cyclic AMP. ATP <=> 3',5'-Cyclic AMP + Diphosphate (R00089, EC 4.6.1.1). Catalysed by adenylate cyclase: HYN49_05040.
Guanine => GMP. GMP + Diphosphate <=> Guanine + 5-Phospho-alpha-D-ribose 1-diphosphate (R01229, EC 2.4.2.8). Catalysed by hypoxanthine phosphoribosyltransferase: hpt.
dGTP => dGMP. dGTP + H2O <=> dGMP + Diphosphate (R01855, EC 3.6.1.-). Catalysed by XTP/dITP diphosphohydrolase: HYN49_09820.
dGMP <=> Deoxyguanosine. dGMP + H2O <=> Deoxyguanosine + Orthophosphate (R01968, EC 3.1.3.5). Catalysed by 5'-nucleotidase: HYN49_14250; 5'/3'-nucleotidase: HYN49_05905.
dGMP <=> dGDP. ATP + dGMP <=> ADP + dGDP (R02090, EC 2.7.4.8). Catalysed by guanylate kinase: HYN49_03020.
N6-Succino-2-amino-2'-deoxyadenylate => dZMP. N6-Succino-2-amino-2'-deoxyadenylate <=> dZMP + Fumarate (R12851, EC 4.3.2.2). Catalysed by adenylosuccinate lyase: HYN49_09790.
dZMP => dZDP. dZMP + ATP <=> dZDP + ADP (R12852, EC 2.7.4.8). Catalysed by guanylate kinase: HYN49_03020.
dZDP => dZTP. dZDP + ATP <=> dZTP + ADP (R12853, EC 2.7.4.6). Catalysed by nucleoside-diphosphate kinase: HYN49_08450.
Deoxyguanosine <=> Guanine. Deoxyguanosine + Orthophosphate <=> Guanine + 2-Deoxy-D-ribose 1-phosphate (R01969, EC 2.4.2.1). Catalysed by purine-nucleoside phosphorylase: HYN49_07480.
dGTP => Deoxyguanosine. dGTP + H2O <=> Deoxyguanosine + Triphosphate (R01856, EC 3.1.5.1). Catalysed by dGTPase: HYN49_02680.
GTP => Guanosine 3'-diphosphate 5'-triphosphate. ATP + GTP <=> AMP + Guanosine 3'-diphosphate 5'-triphosphate (R00429, EC 2.7.6.5). Catalysed by GTP diphosphokinase / guanosine-3',5'-bis(diphosphate) 3'-diphosphatase: HYN49_14600.
Guanosine 3'-diphosphate 5'-triphosphate <=> Guanosine 3',5'-bis(diphosphate). Guanosine 3'-diphosphate 5'-triphosphate + H2O <=> Guanosine 3',5'-bis(diphosphate) + Orthophosphate (R03409, EC 3.6.1.11, 3.6.1.40). Catalysed by exopolyphosphatase / guanosine-5'-triphosphate,3'-diphosphate pyrophosphatase: HYN49_14060.
Guanosine 3',5'-bis(diphosphate) <=> GDP. Guanosine 3',5'-bis(diphosphate) + H2O <=> GDP + Diphosphate (R00336, EC 3.1.7.2). Catalysed by GTP diphosphokinase / guanosine-3',5'-bis(diphosphate) 3'-diphosphatase: HYN49_14600.
GTP => 3',5'-Cyclic GMP. GTP <=> 3',5'-Cyclic GMP + Diphosphate (R00434, EC 4.6.1.1). Catalysed by adenylate cyclase: HYN49_05040.
IDP <=> ITP. ATP + IDP <=> ADP + ITP (R00722, EC 2.7.4.6). Catalysed by nucleoside-diphosphate kinase: HYN49_08450.
ITP => IMP. ITP + H2O <=> IMP + Diphosphate (R00720, EC 3.6.1.66). Catalysed by XTP/dITP diphosphohydrolase: HYN49_09820.
XTP => Xanthosine 5'-phosphate. XTP + H2O <=> Xanthosine 5'-phosphate + Diphosphate (R02720, EC 3.6.1.66). Catalysed by XTP/dITP diphosphohydrolase: HYN49_09820.
dIDP <=> dITP. ATP + dIDP <=> ADP + dITP (R03530, EC 2.7.4.6). Catalysed by nucleoside-diphosphate kinase: HYN49_08450.
dITP => 2'-Deoxyinosine 5'-phosphate. dITP + H2O <=> 2'-Deoxyinosine 5'-phosphate + Diphosphate (R03531, EC 3.6.1.66). Catalysed by XTP/dITP diphosphohydrolase: HYN49_09820.
3'-AMP => Adenosine. 3'-AMP + H2O <=> Adenosine + Orthophosphate (R01562, EC 3.1.3.6). Catalysed by 5'/3'-nucleotidase: HYN49_05905.
Guanosine 3'-phosphate => Guanosine. Guanosine 3'-phosphate + H2O <=> Guanosine + Orthophosphate (R02148, EC 3.1.3.6). Catalysed by 5'/3'-nucleotidase: HYN49_05905.

Name of this pathway: Purine metabolism - Flavobacterium pallidum
KEGG pathway fpal00230
Class: Metabolism > Nucleotide metabolism

Modules complete in this genome:
De novo purine biosynthesis, PRPP + glutamine => IMP (M00048)
Adenine ribonucleotide biosynthesis, IMP => ADP,ATP (M00049)
Guanine ribonucleotide biosynthesis, IMP => GDP,GTP (M00050)
Deoxyribonucleotide biosynthesis, ADP/GDP/CDP/UDP => dATP/dGTP/dCTP/dUTP (M00053)
PRPP biosynthesis, ribose-5P => PRPP (M00005)
